A KEGG organism pathway
Organism: Nocardioides dongxiaopingii (Prokaryotes > Bacteria > Actinomycetota > Nocardioides)
Projected from a reference pathway through KEGG orthologs, so not all of it need apply to this organism.

Reactions
* L-Asparaginyl-tRNA(Asn) => L-Aspartyl-tRNA(Asn). L-Asparaginyl-tRNA(Asn) + L-Glutamate + Orthophosphate + ADP <=> L-Aspartyl-tRNA(Asn) + L-Glutamine + ATP + H2O (R04212, EC 6.3.5.6). Catalysed by aspartyl-tRNA(Asn)/glutamyl-tRNA(Gln) amidotransferase subunit A: gatA (FE634_05595); aspartyl-tRNA(Asn)/glutamyl-tRNA(Gln) amidotransferase subunit B: gatB (FE634_05600); aspartyl-tRNA(Asn)/glutamyl-tRNA(Gln) amidotransferase subunit C: gatC (FE634_05590).
* Glutaminyl-tRNA => L-Glutamyl-tRNA(Gln). Glutaminyl-tRNA + L-Glutamate + Orthophosphate + ADP <=> L-Glutamyl-tRNA(Gln) + L-Glutamine + ATP + H2O (R03905, EC 6.3.5.7). Catalysed by aspartyl-tRNA(Asn)/glutamyl-tRNA(Gln) amidotransferase subunit A: gatA; aspartyl-tRNA(Asn)/glutamyl-tRNA(Gln) amidotransferase subunit B: gatB; aspartyl-tRNA(Asn)/glutamyl-tRNA(Gln) amidotransferase subunit C: gatC.
* L-Glutamate => L-Glutamyl-tRNA(Glu). tRNA(Glu) + L-Glutamate + ATP <=> L-Glutamyl-tRNA(Glu) + Diphosphate + AMP (R05578, EC 6.1.1.17). Catalysed by glutamyl-tRNA synthetase: FE634_14985.

Other genes on the map
* FE634_00070: tRNA-Ala [K14218]
* FE634_09435: tRNA-Ala [K14218]
* FE634_16475: tRNA-Ala [K14218]
* FE634_00600: tRNA-Arg [K14219]
* FE634_05095: tRNA-Arg [K14219]
* FE634_09050: tRNA-Arg [K14219]
* FE634_16550: tRNA-Arg [K14219]
* FE634_08220: tRNA-Asn [K14220]
* FE634_18405: tRNA-Asp [K14221]
* FE634_12650: tRNA-Cys [K14222]
* FE634_14975: tRNA-Gln [K14223]
* FE634_21940: tRNA-Gln [K14223]
* FE634_14970: tRNA-Glu [K14224]
* FE634_18420: tRNA-Glu [K14224]
* FE634_05235: tRNA-Gly [K14225]
* FE634_12645: tRNA-Gly [K14225]
* FE634_19820: tRNA-Gly [K14225]
* FE634_05065: tRNA-His [K14226]
* FE634_00065: tRNA-Ile [K14227]
* FE634_00170: tRNA-Leu [K14228]
* FE634_05005: tRNA-Leu [K14228]
* FE634_05750: tRNA-Leu [K14228]
* FE634_08650: tRNA-Leu [K14228]
* FE634_10280: tRNA-Leu [K14228]
* FE634_05045: tRNA-Lys [K14229]
* FE634_18285: tRNA-Lys [K14229]
* FE634_07790: tRNA-Met [K14230]
* FE634_17010: tRNA-Met [K14230]
* FE634_18435: tRNA-Phe [K14231]
* FE634_01830: tRNA-Pro [K14232]
* FE634_05240: tRNA-Pro [K14232]
* FE634_11475: tRNA-Pro [K14232]
* FE634_00565: tRNA-Ser [K14233]
* FE634_00580: tRNA-Ser [K14233]
* FE634_01585: tRNA-Ser [K14233]
* FE634_01780: tRNA-Ser [K14233]
* FE634_02205: tRNA-Thr [K14234]
* FE634_17015: tRNA-Thr [K14234]
* FE634_17750: tRNA-Thr [K14234]
* FE634_16965: tRNA-Trp [K14235]
* FE634_03865: tRNA-Tyr [K14236]
* FE634_08435: tRNA-Val [K14237]
* FE634_12630: tRNA-Val [K14237]
* FE634_12655: tRNA-Val [K14237]

The pathway described above: Aminoacyl-tRNA biosynthesis - Nocardioides dongxiaopingii
KEGG pathway noo00970
Class: Genetic Information Processing > Translation
